EMBL GEMs Buchnera aphidicola str Ak Acyrthosiphon kondoi: Murein Biosynthesis
Organism: Buchnera aphidicola str Ak Acyrthosiphon kondoi
9 reactions and 3 genes.
The model file names no subsystems; reactions are grouped by the subsystem or pathway that their identifiers have in BiGG, VMH, KEGG or MetaCyc, so a group may be only a fragment of its pathway.

1. Murein D,D-carboxypeptidase (murein5p3p) (periplasm) (MDDCP5pp), EC 3.4.16.4
   H2O + Two linked disacharide pentapeptide and tripeptide murein units (uncrosslinked, middle of chain) -> D-Alanine + Two linked disacharide tetrapeptide and tripeptide murein units (uncrosslinked, middle of chain)  (periplasm)

2. Murein L,D-carboxypeptidase (murein4p3p) (periplasm) (MLDCP2Bpp), EC 3.4.17.13
   H2O + Two linked disacharide tetrapeptide and tripeptide murein units (uncrosslinked, middle of chain) -> D-Alanine + Two linked disacharide tripeptide murein units (uncrosslinked, middle of chain)  (periplasm)

3. Murein polymerizing transglycosylase (MPTG)
   2 Undecaprenyl-diphospho-N-acetylmuramoyl-(N-acetylglucosamine)-L-ala-D-glu-meso-2,6-diaminopimeloyl-D-ala-D-ala [cytosol] -> 2 H+ [cytosol] + 2 Undecaprenyl diphosphate [cytosol] + Two linked disacharide pentapeptide murein units (uncrosslinked, middle of chain) [periplasm]
   Genes: WP_044005657.1 or (WP_014499481.1 and WP_044005657.1)

4. Murein crosslinking transpeptidase 1A:(A2pm->D-ala) (periplasm) (MCTP1App)
   Two linked disacharide pentapeptide murein units (uncrosslinked, middle of chain) -> D-Alanine + Two disacharide linked murein units, pentapeptide crosslinked tetrapeptide (A2pm->D-ala) (middle of chain)  (periplasm)
   Genes: WP_014499379.1 or WP_044005657.1

5. Murein D,D-carboxypeptidase (murein5px4p) (periplasm) (MDDCP1pp), EC 3.4.16.4
   H2O + Two disacharide linked murein units, pentapeptide crosslinked tetrapeptide (A2pm->D-ala) (middle of chain) -> D-Alanine + Two disacharide linked murein units, tetrapeptide corsslinked tetrapeptide (A2pm->D-ala) (middle of chain)  (periplasm)

6. Murein crosslinking transpeptidase 1B:(A2pm->A2pm) (periplasm) (MCTP1Bpp)
   Two linked disacharide pentapeptide murein units (uncrosslinked, middle of chain) -> D-Alanyl-D-alanine + Two disacharide linked murein units, pentapeptide corsslinked tripeptide (A2pm->A2pm) (middle of chain)  (periplasm)
   Genes: WP_044005657.1

7. Murein polymerizing transglycosylase 2 (three linked units) (MPTG2)
   Undecaprenyl-diphospho-N-acetylmuramoyl-(N-acetylglucosamine)-L-ala-D-glu-meso-2,6-diaminopimeloyl-D-ala-D-ala [cytosol] + Two linked disacharide pentapeptide murein units (uncrosslinked, middle of chain) [periplasm] -> H+ [cytosol] + Undecaprenyl diphosphate [cytosol] + Three linked disacharide pentapeptide murein units (uncrosslinked, middle of chain) [periplasm]
   Genes: WP_044005657.1 or (WP_014499481.1 and WP_044005657.1)

8. Murein crosslinking transpeptidase 1A:(A2pm->D-ala) (periplasm) (MCTP2App)
   Three linked disacharide pentapeptide murein units (uncrosslinked, middle of chain) -> 2 D-Alanine + Three disacharide linked murein units (pentapeptide crosslinked tetrapeptide (A2pm->D-ala) tetrapeptide corsslinked tetrapeptide (A2pm->D-ala)) (middle of chain)  (periplasm)
   Genes: WP_014499379.1 or WP_044005657.1

9. Murein D,D-carboxypeptidase (murein5px4px4p) (periplasm) (MDDCP2pp), EC 3.4.16.4
   H2O + Three disacharide linked murein units (pentapeptide crosslinked tetrapeptide (A2pm->D-ala) tetrapeptide corsslinked tetrapeptide (A2pm->D-ala)) (middle of chain) -> D-Alanine + Three disacharide linked murein units (tetrapeptide crosslinked tetrapeptide (A2pm->D-ala) & tetrapeptide corsslinked tetrapeptide (A2pm->D-ala)) (middle of chain)  (periplasm)